Selenocysteinyl-tRNA(Sec) biosynthesis in Pelistega indica

Class: Aminoacyl-tRNA biosynthesis. Proteins placed by automatic annotation (unreviewed entries).

Sub-pathway: L-seryl-tRNA(Sec) from L-serine and tRNA(Sec)
Step 1 of 1: serine--tRNA ligase (EC 6.1.1.11). Genes: serS (V757_06795, V8G598)
  tRNA(Ser) + L-serine + ATP = L-seryl-tRNA(Ser) + AMP + diphosphate + H(+) [RHEA:12292]
  tRNA(Sec) + L-serine + ATP = L-seryl-tRNA(Sec) + AMP + diphosphate + H(+) [RHEA:42580]
